vitamin E biosynthesis (tocopherols) in Pylaiella littoralis
Subsystem of phaeogem Pylaiella littoralis, a genome-scale metabolic model of Pylaiella littoralis. It holds 5 reactions and 7 genes.

1. 4-Hydroxyphenylpyruvate:oxygen oxidoreductase
   3-(4-hydroxyphenyl)pyruvate + dioxygen => CO2 + homogentisate  (cytosol)
   Genes: (P_littoralis_Contig239_77_1) or (P_littoralis_Contig790_11_3) or (P_littoralis_Contig586_1_1) or (P_littoralis_Contig790_11_3 and P_littoralis_Contig586_1_1) or (P_littoralis_Contig110_49_4)

2. rxn07331
   phytyl diphosphate + homogentisate + H+ => 2-methyl-6-phytyl-1,4-benzoquinol + CO2 + diphosphate  (cytosol)
   Genes: P_littoralis_Contig260_47_2

3. rxn07332
   S-adenosyl-L-methionine + 2-methyl-6-phytyl-1,4-benzoquinol => H+ + 2,3-dimethyl-6-phytyl-1,4-benzoquinol + S-adenosyl-L-homocysteine  (cytosol)
   Genes: (P_littoralis_Contig357_25_6) or (P_littoralis_Contig33_186_1)

4. rxn07335
   S-adenosyl-L-methionine + δ-tocopherol => S-adenosyl-L-homocysteine + β-tocopherol + H+  (cytosol)
   Genes: (P_littoralis_Contig33_186_1) or (P_littoralis_Contig357_25_6)

5. S-adenosyl-L-methionine:gamma-tocopherol 5-O-methyltransferase
   S-adenosyl-L-methionine + γ-tocopherol => S-adenosyl-L-homocysteine + α-tocopherol + H+  (cytosol)
   Genes: (P_littoralis_Contig33_186_1) or (P_littoralis_Contig357_25_6)

Genes: P_littoralis_Contig239_77_1, P_littoralis_Contig790_11_3, P_littoralis_Contig586_1_1, P_littoralis_Contig110_49_4, P_littoralis_Contig260_47_2, P_littoralis_Contig357_25_6, P_littoralis_Contig33_186_1